Organism: Vibrio gazogenes DSM 21264 = NBRC 103151. Proteins placed by automatic annotation (unreviewed entries).

Member: 6-carboxytetrahydropterin synthase (EC 4.1.2.50). Genes: SAMN02745781_01524 (A0A1M4Z9B0)
  7,8-dihydroneopterin 3'-triphosphate + H2O = 6-carboxy-5,6,7,8-tetrahydropterin + triphosphate + acetaldehyde + 2 H(+) [RHEA:27966]
Member: 7-carboxy-7-deazaguanine synthase (EC 4.3.99.3). Genes: queE (SAMN02745781_01546, A0A1M4ZB81)
  6-carboxy-5,6,7,8-tetrahydropterin + H(+) = 7-carboxy-7-carbaguanine + NH4(+) [RHEA:27974]
Member: 7-cyano-7-deazaguanine synthase (EC 6.3.4.20). Genes: queC (SAMN02745781_01547, A0A1M4ZB77)
  7-carboxy-7-carbaguanine + NH4(+) + 2 ATP = 7-cyano-7-carbaguanine + 2 AMP + 2 diphosphate + 2 H(+) [RHEA:27982]

Pathway: 7-cyano-7-deazaguanine biosynthesis (purine metabolism) in Vibrio gazogenes DSM 21264 = NBRC 103151.
